Path2Models BMID000000142164: Tyrosine metabolism
Organism: Sphingomonas sp. MM-1
10 reactions and 12 genes.
The model assigns no subsystems; reactions are grouped by the KEGG pathway of their KEGG reaction, so a group may be only a fragment of its pathway. Arrows are two-way because the pipeline did not curate directions.

1. Succinate-semialdehyde:NADP+ oxidoreductase, EC 1.2.1.16, 1.2.1.79
   2 H(+) + succinate(2-) + NADPH ⇌ 4-oxobutanoate + H2O + NADP(+)  (intracellular)
   Genes: G432_19865

2. Succinate-semialdehyde:NAD+ oxidoreductase, EC 1.2.1.16, 1.2.1.24
   2 H(+) + NADH(2-) + succinate(2-) ⇌ 4-oxobutanoate + H2O + NAD(+)  (intracellular)
   Genes: G432_19865

3. 3,4-dihydroxyphenylethyleneglycol:NAD+ oxidoreductase, EC 1.1.1.1
   3,4-dihydroxyphenylethyleneglycol + NAD(+) ⇌ H(+) + NADH(2-) + 3,4-dihydroxymandelaldehyde  (intracellular)
   Genes: G432_03540 or G432_12585 or G432_19585 or G432_20600

4. 4-Hydroxyphenylethanol:NAD+ oxidoreductase, EC 1.1.1.1, 1.1.1.90
   H(+) + NADH(2-) + (4-hydroxyphenyl)acetaldehyde ⇌ 2-(4-hydroxyphenyl)ethanol + NAD(+)  (intracellular)
   Genes: G432_19815

5. Homogentisate:oxygen 1,2-oxidoreductase (decyclizing), EC 1.13.11.5
   H(+) + 4-maleylacetoacetate ⇌ homogentisate + dioxygen  (intracellular)
   Genes: G432_01405

6. 4-Hydroxyphenylpyruvate:oxygen oxidoreductase (hydroxylating,decarboxylating), EC 1.13.11.27
   CO(2) + homogentisate ⇌ 3-(4-hydroxyphenyl)pyruvate + dioxygen  (intracellular)
   Genes: G432_01410

7. L-tyrosine:2-oxoglutarate aminotransferase, EC 2.6.1.1, 2.6.1.5, 2.6.1.57, 2.6.1.9
   2-oxoglutarate + L-tyrosine zwitterion ⇌ 3-(4-hydroxyphenyl)pyruvate + L-glutamate  (intracellular)
   Genes: G432_11895 or G432_10460 or G432_15015

8. L-Tyrosine:oxygen oxidoreductase (deaminating), EC 1.4.3.2
   H(+) + H2O + dioxygen + L-tyrosine zwitterion ⇌ H(+) + NH4(+) + 3-(4-hydroxyphenyl)pyruvate + hydrogen peroxide  (intracellular)
   Genes: G432_10460 or G432_11895 or G432_15015

9. L-tyrosine:pyruvate aminotransferase, EC 2.6.1.58
   pyruvate + L-tyrosine zwitterion ⇌ 3-(4-hydroxyphenyl)pyruvate + L-alanine zwitterion  (intracellular)
   Genes: G432_10460 or G432_11895 or G432_15015

10. 4-fumarylacetoacetate fumarylhydrolase, EC 3.7.1.2
   H2O + 4-fumarylacetoacetate(2-) ⇌ H(+) + acetoacetate + fumarate(2-)  (intracellular)
   Genes: G432_10680